hydroxylated mugineic acid phytosiderophore biosynthesis

Organism: Zea mays M37W
Source: MaizeGDB_E2P2_M37W E2P2 pathway table (computationally predicted pathway/genome database)

Reaction steps:
1. 2'-deoxymugineate + 2-oxoglutarate + dioxygen => H+ + mugineate + succinate + CO2 (EC 1.14.11.24; 1.14.11.24-RXN)
   enzyme: 2'-deoxymugineic-acid 2'-dioxygenase, encoded by Zm00032ab142020, Zm00032ab197490, Zm00032ab275340, Zm00032ab324110, Zm00032ab372990
2. mugineate + 2-oxoglutarate + dioxygen => 3-epihydroxymugineate + succinate + CO2 (EC 1.14.11.25; RXN-7982)
   no enzyme is linked to this step in the database
3. 2'-deoxymugineate + 2-oxoglutarate + dioxygen => 3-epihydroxy-2'-deoxymugineate + succinate + CO2 + H+ (EC 1.14.11.25; RXN-7983)
   no enzyme is linked to this step in the database

Genes (5): Zm00032ab142020, Zm00032ab197490, Zm00032ab275340, Zm00032ab324110, Zm00032ab372990

Identifier: PWY-5925
Synonyms: MA biosynthesis
Pathway class: Siderophore and Metallophore Biosynthesis
Linked pathways: 2'-deoxymugineate -> 2'-deoxymugineic acid phytosiderophore biosynthesis
Expected taxonomic range: Poales
Expected taxonomic range: Poales
References: PMID 11117263, 8061321, 11346963, 9952442

Summary (from the reference record of this pathway):
Graminaceous plants use the chelating method for iron absorption also referred to as Fe(III)-phytosiderophore transport or strategy II Fe-uptake. Fe-chelating compounds are secreted into the rhizopshere, these compounds have six coordination sites (3 -COOH, 2 -NH and 1 -OH) that bind to Fe. These compounds are called mugineate family siderophores and seven compounds have been identified. Extensive biochemical and physiological studies have resulted in the entire pathway being worked out along with the corresponding genes being cloned [PMID 8061321]. Variations in the amounts of phytosiderophore secreted leading to increased tolerance in some species allows the possibility of engineering the critical enzymes into non-resistant species[PMID 11346963]. Hordeum vulgare secretes very high amounts of mugineate's including the hydroxylated ones 3-epihydroxy-2'-deoxymugineate and 3-epihydroxymugineate and is also the most resistant to Fe-deficieny [PMID 9952442].
